Carbohydrate-active enzymes of one genome, by CAZy family (locus or protein name [GenBank protein]).
Glycoside Hydrolases (GH) in 88 proteins; GlycosylTransferases (GT) in 45 proteins; Polysaccharide Lyases (PL) in 3 proteins; Carbohydrate Esterases (CE) in 5 proteins; Carbohydrate-Binding Modules (CBM) in 16 proteins

GH2 (3): QN244_06345 [WOS54610.1]; QN244_14975 (GalA) [WOS52257.1]; QN244_04215 (GalA) [WOS54220.1]
GH3 (7): QN244_11475 [WOS51620.1]; QN244_14865 (NagZ) [WOS52237.1]; QN244_08460 [WOS54998.1]; QN244_06340 [WOS54609.1]; QN244_02480 [WOS53908.1]; QN244_02575 [WOS55413.1]; QN244_02550 [WOS53921.1]
GH4 (1): QN244_06315 [WOS54604.1]
GH5 (5): QN244_00725 [WOS53590.1]; QN244_19835 [WOS53156.1]; QN244_00720 [WOS53589.1]; QN244_00715 [WOS53588.1]; QN244_01910 [WOS55403.1]
GH5+CBM2 (2): QN244_19125 [WOS53021.1]; QN244_19130 [WOS53022.1]
GH8 (1): QN244_17865 (BcsZ) [WOS52782.1]
GH9 (1): QN244_13665 [WOS55546.1]
GH12 (1): QN244_04425 [WOS54259.1]
GH13 (6): QN244_17580 [WOS55587.1]; QN244_03395 (TreS) [WOS54073.1]; QN244_04510 [WOS54274.1]; QN244_03705 (TreY) [WOS55428.1]; QN244_08070 [WOS54926.1]; QN244_08095 [WOS55482.1]
GH15 (3): QN244_08735 [WOS55051.1]; QN244_05665 [WOS54488.1]; QN244_20635 [WOS53309.1]
GH18 (2): QN244_06545 [WOS55465.1]; QN244_06355 [WOS54612.1]
GH19 (1): QN244_19925 (fragment) [WOS53173.1]
GH20+CBM6 (1): QN244_06350 [WOS54611.1]
GH23 (3): QN244_07850 [WOS54888.1]; QN244_19160 [WOS53028.1]; QN244_04270 [WOS55437.1]
GH23+CBM50 (2): QN244_14145 [WOS52105.1]; QN244_16235 [WOS52487.1]
GH28 (1): QN244_03985 [WOS55432.1]
GH29 (2): QN244_06250 [WOS54591.1]; QN244_06360 [WOS54613.1]
GH30 (1): QN244_19295 [WOS53054.1]
GH31 (1): QN244_11540 [WOS51630.1]
GH33 (1): QN244_06245 [WOS54590.1]
GH35 (3): QN244_06330 [WOS54607.1]; QN244_11545 [WOS51631.1]; QN244_06300 [WOS54601.1]
GH37 (1): QN244_19155 (TreA) [WOS53027.1]
GH42 (1): QN244_19290 [WOS53053.1]
GH43 (3): QN244_00820 [WOS53609.1]; QN244_13775 [WOS52038.1]; QN244_02585 [WOS55414.1]
GH43+CBM91 (1): QN244_02570 [WOS53923.1]
GH51 (1): QN244_15120 [WOS52286.1]
GH53 (2): QN244_04045 [WOS54188.1]; QN244_14970 [WOS52256.1]
GH67 (1): QN244_02560 [WOS55411.1]
GH73 (1): QN244_10720 (FlgJ) [WOS51479.1]
GH77 (1): QN244_03710 (MalQ) [WOS54129.1]
GH84 (1): QN244_19550 [WOS53102.1]
GH89 (1): QN244_04220 [WOS54221.1]
GH92 (4): QN244_03385 [WOS54072.1]; QN244_06305 [WOS54602.1]; QN244_03455 [WOS54084.1]; QN244_03465 [WOS54085.1]
GH97 (1): QN244_08080 [WOS54928.1]
GH103 (1): QN244_03990 (MltB) [WOS54179.1]
GH108 (2): QN244_09105 [WOS55121.1]; QN244_14740 [WOS52214.1]
GH113 (1): QN244_17895 [WOS55593.1]
GH121 (1): QN244_13780 (fragment) [WOS55547.1]
GH125 (1): QN244_06310 [WOS54603.1]
GH127 (1): QN244_13360 [WOS51958.1]
GH144 (1): QN244_12630 [WOS51820.1]
GH146 (1): QN244_13765 [WOS52036.1]
GH186 (1): QN244_21405 [WOS53448.1]
GHnc (3): QN244_02620 [WOS53929.1]; QN244_15900 (MltG) [WOS52430.1]; QN244_03995 [WOS54180.1]
GHnc+GH13 (1): QN244_03390 [WOS55423.1]
GT2 (12): QN244_18925 [WOS52982.1]; QN244_10415 [WOS55356.1]; QN244_17905 [WOS55594.1]; QN244_20680 [WOS53316.1]; QN244_15955 [WOS52440.1]; QN244_17875 (BcsA) [WOS52784.1]; QN244_03325 [WOS54061.1]; QN244_06105 [WOS54566.1]; QN244_20925 [WOS53361.1]; QN244_06500 [WOS54637.1]; QN244_03750 (MdoH) [WOS55429.1]; QN244_17915 [WOS52790.1]
GT2+GT2+GTnc (1): QN244_10830 (fragment) [WOS55515.1]
GT4 (10): QN244_16355 [WOS52503.1]; QN244_04605 [WOS54291.1]; QN244_10380 [WOS55349.1]; QN244_08180 [WOS54944.1]; QN244_18265 [WOS52855.1]; QN244_19035 [WOS53003.1]; QN244_19010 [WOS52998.1]; QN244_05350 [WOS54433.1]; QN244_19005 [WOS52997.1]; QN244_10375 [WOS55348.1]
GT5 (1): QN244_03725 (GlgA) [WOS54132.1]
GT9 (1): QN244_16185 [WOS55576.1]
GT19 (1): QN244_07140 (LpxB) [WOS54755.1]
GT20 (1): QN244_05660 (OtsA) [WOS54487.1]
GT26 (2): QN244_08205 [WOS54949.1]; QN244_19030 [WOS53002.1]
GT28 (1): QN244_17660 (MurG) [WOS52747.1]
GT30 (1): QN244_04620 (WaaA) [WOS54294.1]
GT41 (1): QN244_16930 [WOS52611.1]
GT51 (4): QN244_06110 (MrcB) [WOS54567.1]; QN244_15720 (PbpC) [WOS52399.1]; QN244_05000 [WOS54365.1]; QN244_06495 (MtgA) [WOS55463.1]
GT70 (1): QN244_08195 (fragment) [WOS54947.1]
GT94 (1): QN244_08185 [WOS54945.1]
GT119 (2): QN244_03975 (RodA) [WOS54177.1]; QN244_17665 (FtsW) [WOS52748.1]
GT121 (1): QN244_03320 [WOS54060.1]
GTnc (3): QN244_17940 [WOS55595.1]; QN244_15580 [WOS52373.1]; QN244_03315 [WOS54059.1]
PL1 (2): QN244_18085 [WOS52821.1]; QN244_06785 [WOS54687.1]
PL4 (1): QN244_16200 [WOS52481.1]
CE8 (1): QN244_12940 [WOS51876.1]
CE9 (1): QN244_04250 (NagA) [WOS54226.1]
CE11 (1): QN244_17630 (LpxC) [WOS52741.1]
CE20 (2): QN244_02565 [WOS55412.1]; QN244_11550 [WOS51632.1]
CBM13+CBM13 (1): QN244_16625 [WOS52556.1]
CBM35+GH39+CBM35+CBM35 (1): QN244_15160 [WOS52294.1]
CBM48+GH13 (5): QN244_11665 (GlgX) [WOS51652.1]; QN244_03715 (TreZ) [WOS54130.1]; QN244_03400 (GlgB) [WOS54074.1]; QN244_03695 (GlgX) [WOS54127.1]; QN244_03720 [WOS54131.1]
CBM50 (3): QN244_03290 [WOS54054.1]; QN244_03115 [WOS54021.1]; QN244_12025 [WOS51714.1]

Together, these records describe Xanthomonas rydalmerensis DAR34857.